A KEGG organism pathway
Organism: Vibrio aestuarianus 08_114_4T3 (Prokaryotes > Bacteria > other Gammaproteobacteria > Vibrionales)
Derived from the reference map by orthology, which does not show that the pathway is active here.
Only part of this genome's gene assignments is listed here.

Reactions:
Succinate <=> Fumarate. Quinone + Succinate <=> Hydroquinone + Fumarate (R02164, EC 1.3.5.1). Catalysed by succinate dehydrogenase flavoprotein subunit: frdA (MCL31_08425); succinate dehydrogenase subunit C: frdC (MCL31_08415); succinate dehydrogenase subunit D: frdD (MCL31_08410).
Pyruvate => Acetyl-CoA. Acetyl-CoA + Formate <=> CoA + Pyruvate (R00212, EC 2.3.1.54). Catalysed by formate C-acetyltransferase: pflB (MCL31_01465).
Pyruvate => (S)-2-Acetolactate. (S)-2-Acetolactate + CO2 <=> 2 Pyruvate (R00226, EC 2.2.1.6). Catalysed by acetolactate synthase I/III small subunit: ilvN (MCL31_09345).
Butanal => Butanoyl-CoA. Butanal + CoA + NAD+ <=> Butanoyl-CoA + NADH + H+ (R01172, EC 1.2.1.10). Catalysed by acetaldehyde dehydrogenase / alcohol dehydrogenase: adhE (MCL31_11845).
Crotonoyl-CoA <=> (S)-3-Hydroxybutanoyl-CoA. (S)-3-Hydroxybutanoyl-CoA <=> Crotonoyl-CoA + H2O (R03026, EC 4.2.1.17). Catalysed by 3-hydroxyacyl-CoA dehydrogenase / enoyl-CoA hydratase / 3-hydroxybutyryl-CoA epimerase: fadJ (MCL31_02080).
(S)-3-Hydroxybutanoyl-CoA <=> Acetoacetyl-CoA. (S)-3-Hydroxybutanoyl-CoA + NAD+ <=> Acetoacetyl-CoA + NADH + H+ (R01975, EC 1.1.1.35). Catalysed by 3-hydroxyacyl-CoA dehydrogenase / enoyl-CoA hydratase / 3-hydroxybutyryl-CoA epimerase: fadJ.
(S)-3-Hydroxybutanoyl-CoA <=> (R)-3-Hydroxybutanoyl-CoA (R03276, EC 5.1.2.3). Catalysed by 3-hydroxyacyl-CoA dehydrogenase / enoyl-CoA hydratase / 3-hydroxybutyryl-CoA epimerase: fadJ.

Name of this pathway: Butanoate metabolism - Vibrio aestuarianus 08_114_4T3
KEGG pathway vaes00650
Class: Metabolism > Carbohydrate metabolism
